# Sulfur metabolism - Empidonax traillii (willow flycatcher)
KEGG pathway etl00920
Organism: Empidonax traillii (willow flycatcher) (Eukaryotes > Animals > Birds > Passeriformes)
Genes are placed on KEGG's reference pathway by orthology. The organism may not use every step.
Class: Metabolism > Energy metabolism

Reactions:
* Sulfate <=> Adenylyl sulfate. ATP + Sulfate <=> Diphosphate + Adenylyl sulfate (R00529, EC 2.7.7.4). Catalysed by 3'-phosphoadenosine 5'-phosphosulfate synthase: PAPSS1 (114057907), PAPSS2 (114069296).
* Adenylyl sulfate => 3'-Phosphoadenylyl sulfate. ATP + Adenylyl sulfate <=> ADP + 3'-Phosphoadenylyl sulfate (R00509, EC 2.7.1.25). Catalysed by 3'-phosphoadenosine 5'-phosphosulfate synthase: PAPSS1, PAPSS2.
* 3'-Phosphoadenylyl sulfate => Adenylyl sulfate. 3'-Phosphoadenylyl sulfate + H2O <=> Adenylyl sulfate + Orthophosphate (R00508, EC 3.1.3.7). Catalysed by 3'(2'), 5'-bisphosphate nucleotidase: BPNT1 (114064938); Golgi-resident PAP phosphatase: BPNT2 (114060203).
* Sulfite => Sulfate. Sulfite + Oxygen + H2O <=> Sulfate + Hydrogen peroxide (R00533, EC 1.8.3.1). Catalysed by sulfite oxidase: SUOX (114070806).
* Hydrogen sulfide => S-Sulfanylglutathione. Hydrogen sulfide + Glutathione + Quinone <=> S-Sulfanylglutathione + Hydroquinone (R11929, EC 1.8.5.8). Catalysed by eukaryotic sulfide quinone oxidoreductase: SQOR (114059945).
* Methanethiol => Hydrogen sulfide. Methanethiol + Oxygen + H2O <=> Hydrogen sulfide + Formaldehyde + Hydrogen peroxide (R01851, EC 1.8.3.4). Catalysed by methanethiol oxidase: 114072180.
* Thiosulfate => Sulfite. Thiosulfate + Cyanide ion <=> Sulfite + Thiocyanate (R01931, EC 2.8.1.1). Catalysed by thiosulfate/3-mercaptopyruvate sulfurtransferase: MPST (114055419), 114055421.
